One subsystem of PanModelwithfullOG (Yeast-Species-GEMs, pan), a genome-scale metabolic model of Saccharomyces cerevisiae S288C: 98 reactions and 290 genes (part 2 of 3).

- ADP + phosphate + succinyl-CoA → ATP + CoA + succinate in the mitochondrion. succinate-CoA ligase (ADP-forming) (EC 6.2.1.5), encoded by (Metschnikowia_drakensbergensis@Seq_4941 and LSC1 [YOR142W]) or (Metschnikowia_drakensbergensis@Seq_4941 and yHMPu5000035335_Candida_blattae@Seq_770) or (LSC2 [YGR244C] and LSC1 [YOR142W]) or (LSC2 [YGR244C] and yHMPu5000035335_Candida_blattae@Seq_770) or (yHAB159_Kazachstania_solicola@Seq_3231 and LSC1 [YOR142W]) or (yHAB159_Kazachstania_solicola@Seq_3231 and yHMPu5000035335_Candida_blattae@Seq_770). KEGG R00405; MetaNetX MNXR104635.
- succinate + ubiquinone-6 ⇌ fumarate + ubiquinol-6 in the mitochondrion. succinate dehydrogenase (ubiquinone-6) (EC 1.3.5.1), encoded by (SDH4 [YDR178W] and Spathaspora_hagerdaliae@Seq_3169 and SDH3 [YKL141W] and Naumovozyma_dairenensis@Seq_2527) or (SDH4 [YDR178W] and Spathaspora_hagerdaliae@Seq_3169 and SDH3 [YKL141W] and SDH2 [YLL041C]) or (SDH4 [YDR178W] and Spathaspora_hagerdaliae@Seq_3169 and SDH3 [YKL141W] and yHMPu5000034631_Martiniozyma_abiesophila@Seq_10232) or (SDH4 [YDR178W] and Spathaspora_hagerdaliae@Seq_3169 and SDH3 [YKL141W] and yHMPu5000034952_Citeromyces_siamensis@Seq_12034) or (SDH4 [YDR178W] and Spathaspora_hagerdaliae@Seq_3169 and SDH3 [YKL141W] and yHMPu5000035662_Meyerozyma_caribbica@Seq_4356) or (SDH4 [YDR178W] and SDH1 [YKL148C] and SDH3 [YKL141W] and Naumovozyma_dairenensis@Seq_2527) or (SDH4 [YDR178W] and SDH1 [YKL148C] and SDH3 [YKL141W] and SDH2 [YLL041C]) or (SDH4 [YDR178W] and SDH1 [YKL148C] and SDH3 [YKL141W] and yHMPu5000034631_Martiniozyma_abiesophila@Seq_10232) or (SDH4 [YDR178W] and SDH1 [YKL148C] and SDH3 [YKL141W] and yHMPu5000034952_Citeromyces_siamensis@Seq_12034) or (SDH4 [YDR178W] and SDH1 [YKL148C] and SDH3 [YKL141W] and yHMPu5000035662_Meyerozyma_caribbica@Seq_4356) or (SDH4 [YDR178W] and yHMPu5000034950_Citeromyces_hawaiiensis@Seq_2627 and SDH3 [YKL141W] and Naumovozyma_dairenensis@Seq_2527) or (SDH4 [YDR178W] and yHMPu5000034950_Citeromyces_hawaiiensis@Seq_2627 and SDH3 [YKL141W] and SDH2 [YLL041C]) or (SDH4 [YDR178W] and yHMPu5000034950_Citeromyces_hawaiiensis@Seq_2627 and SDH3 [YKL141W] and yHMPu5000034631_Martiniozyma_abiesophila@Seq_10232) or (SDH4 [YDR178W] and yHMPu5000034950_Citeromyces_hawaiiensis@Seq_2627 and SDH3 [YKL141W] and yHMPu5000034952_Citeromyces_siamensis@Seq_12034) or (SDH4 [YDR178W] and yHMPu5000034950_Citeromyces_hawaiiensis@Seq_2627 and SDH3 [YKL141W] and yHMPu5000035662_Meyerozyma_caribbica@Seq_4356) or (SDH4 [YDR178W] and yHMPu5000034952_Citeromyces_siamensis@Seq_1636 and SDH3 [YKL141W] and Naumovozyma_dairenensis@Seq_2527) or (SDH4 [YDR178W] and yHMPu5000034952_Citeromyces_siamensis@Seq_1636 and SDH3 [YKL141W] and SDH2 [YLL041C]) or (SDH4 [YDR178W] and yHMPu5000034952_Citeromyces_siamensis@Seq_1636 and SDH3 [YKL141W] and yHMPu5000034631_Martiniozyma_abiesophila@Seq_10232) or (SDH4 [YDR178W] and yHMPu5000034952_Citeromyces_siamensis@Seq_1636 and SDH3 [YKL141W] and yHMPu5000034952_Citeromyces_siamensis@Seq_12034) or (SDH4 [YDR178W] and yHMPu5000034952_Citeromyces_siamensis@Seq_1636 and SDH3 [YKL141W] and yHMPu5000035662_Meyerozyma_caribbica@Seq_4356) or (SDH4 [YDR178W] and yHMPu5000035031_Candida_kruisii@Seq_5500 and SDH3 [YKL141W] and Naumovozyma_dairenensis@Seq_2527) or (SDH4 [YDR178W] and yHMPu5000035031_Candida_kruisii@Seq_5500 and SDH3 [YKL141W] and SDH2 [YLL041C]) or (SDH4 [YDR178W] and yHMPu5000035031_Candida_kruisii@Seq_5500 and SDH3 [YKL141W] and yHMPu5000034631_Martiniozyma_abiesophila@Seq_10232) or (SDH4 [YDR178W] and yHMPu5000035031_Candida_kruisii@Seq_5500 and SDH3 [YKL141W] and yHMPu5000034952_Citeromyces_siamensis@Seq_12034) or (SDH4 [YDR178W] and yHMPu5000035031_Candida_kruisii@Seq_5500 and SDH3 [YKL141W] and yHMPu5000035662_Meyerozyma_caribbica@Seq_4356) or (SDH4 [YDR178W] and yHMPu5000035041_Ambrosiozyma_pseudovanderkliftii@Seq_4070 and SDH3 [YKL141W] and Naumovozyma_dairenensis@Seq_2527) or (SDH4 [YDR178W] and yHMPu5000035041_Ambrosiozyma_pseudovanderkliftii@Seq_4070 and SDH3 [YKL141W] and SDH2 [YLL041C]) or (SDH4 [YDR178W] and yHMPu5000035041_Ambrosiozyma_pseudovanderkliftii@Seq_4070 and SDH3 [YKL141W] and yHMPu5000034631_Martiniozyma_abiesophila@Seq_10232) or (SDH4 [YDR178W] and yHMPu5000035041_Ambrosiozyma_pseudovanderkliftii@Seq_4070 and SDH3 [YKL141W] and yHMPu5000034952_Citeromyces_siamensis@Seq_12034) or (SDH4 [YDR178W] and yHMPu5000035041_Ambrosiozyma_pseudovanderkliftii@Seq_4070 and SDH3 [YKL141W] and yHMPu5000035662_Meyerozyma_caribbica@Seq_4356) or (SDH4 [YDR178W] and yHMPu5000035041_Ambrosiozyma_pseudovanderkliftii@Seq_954 and SDH3 [YKL141W] and Naumovozyma_dairenensis@Seq_2527) or (SDH4 [YDR178W] and yHMPu5000035041_Ambrosiozyma_pseudovanderkliftii@Seq_954 and SDH3 [YKL141W] and SDH2 [YLL041C]) or (SDH4 [YDR178W] and yHMPu5000035041_Ambrosiozyma_pseudovanderkliftii@Seq_954 and SDH3 [YKL141W] and yHMPu5000034631_Martiniozyma_abiesophila@Seq_10232) or (SDH4 [YDR178W] and yHMPu5000035041_Ambrosiozyma_pseudovanderkliftii@Seq_954 and SDH3 [YKL141W] and yHMPu5000034952_Citeromyces_siamensis@Seq_12034) or (SDH4 [YDR178W] and yHMPu5000035041_Ambrosiozyma_pseudovanderkliftii@Seq_954 and SDH3 [YKL141W] and yHMPu5000035662_Meyerozyma_caribbica@Seq_4356). MetaNetX MNXR104627.
- fumarate + H2O ⇌ (S)-malate in the mitochondrion. fumarase (EC 4.2.1.2), encoded by Metschnikowia_lockheadii@Seq_1491 or FUM1 [YPL262W] or yHAB155_Kazachstania_spencerorum@Seq_3898 or yHMPu5000034950_Citeromyces_hawaiiensis@Seq_4031 or yHMPu5000034952_Citeromyces_siamensis@Seq_5495 or yHMPu5000041840_Candida_wancherniae@Seq_4817. KEGG R01082; MetaNetX MNXR99705.
- (S)-malate + NAD ⇌ H+ + NADH + oxaloacetate in the mitochondrion. malate dehydrogenase (EC 1.1.1.37), encoded by MDH1 [YKL085W] or yHAB159_Kazachstania_solicola@Seq_2205. KEGG R00342; MetaNetX MNXR101439.
- H2O + oxaloacetate + propionyl-CoA → 2-methylcitrate + CoA + H+ in the mitochondrion. 2-methylcitrate synthase (EC 2.3.3.1), encoded by CIT3 [YPR001W]. KEGG R00931; MetaNetX MNXR101417.
- (S)-malate + NAD → CO2 + NADH + pyruvate in the mitochondrion. malic enzyme (NAD) (EC 1.1.1.38), encoded by MAE1 [YKL029C] or yHMPu5000034952_Citeromyces_siamensis@Seq_11886 or yHMPu5000035672_Phaffomyces_thermotolerans@Seq_1344. KEGG R00214; MetaNetX MNXR101446.
- CoA + NAD + pyruvate → acetyl-CoA + CO2 + NADH in the mitochondrion. pyruvate dehydrogenase (EC 1.2.4.1, 1.8.1.4, 2.3.1.12), encoded by (PDB1 [YBR221C] and Metschnikowia_hamakuensis@Seq_5752 and LPD1 [YFL018C] and PDX1 [YGR193C] and Saccharomycopsis_malanga@Seq_1991) or (PDB1 [YBR221C] and Metschnikowia_hamakuensis@Seq_5752 and LPD1 [YFL018C] and PDX1 [YGR193C] and LAT1 [YNL071W]) or (PDB1 [YBR221C] and Metschnikowia_hamakuensis@Seq_5752 and LPD1 [YFL018C] and PDX1 [YGR193C] and yHMPu5000034952_Citeromyces_siamensis@Seq_160) or (PDB1 [YBR221C] and Metschnikowia_hamakuensis@Seq_5752 and yHMPu5000034631_Martiniozyma_abiesophila@Seq_9182 and PDX1 [YGR193C] and Saccharomycopsis_malanga@Seq_1991) or (PDB1 [YBR221C] and Metschnikowia_hamakuensis@Seq_5752 and yHMPu5000034631_Martiniozyma_abiesophila@Seq_9182 and PDX1 [YGR193C] and LAT1 [YNL071W]) or (PDB1 [YBR221C] and Metschnikowia_hamakuensis@Seq_5752 and yHMPu5000034631_Martiniozyma_abiesophila@Seq_9182 and PDX1 [YGR193C] and yHMPu5000034952_Citeromyces_siamensis@Seq_160) or (PDB1 [YBR221C] and Metschnikowia_hamakuensis@Seq_5752 and yHMPu5000034952_Citeromyces_siamensis@Seq_5925 and PDX1 [YGR193C] and Saccharomycopsis_malanga@Seq_1991) or (PDB1 [YBR221C] and Metschnikowia_hamakuensis@Seq_5752 and yHMPu5000034952_Citeromyces_siamensis@Seq_5925 and PDX1 [YGR193C] and LAT1 [YNL071W]) or (PDB1 [YBR221C] and Metschnikowia_hamakuensis@Seq_5752 and yHMPu5000034952_Citeromyces_siamensis@Seq_5925 and PDX1 [YGR193C] and yHMPu5000034952_Citeromyces_siamensis@Seq_160) or (PDB1 [YBR221C] and Metschnikowia_hamakuensis@Seq_661 and LPD1 [YFL018C] and PDX1 [YGR193C] and Saccharomycopsis_malanga@Seq_1991) or (PDB1 [YBR221C] and Metschnikowia_hamakuensis@Seq_661 and LPD1 [YFL018C] and PDX1 [YGR193C] and LAT1 [YNL071W]) or (PDB1 [YBR221C] and Metschnikowia_hamakuensis@Seq_661 and LPD1 [YFL018C] and PDX1 [YGR193C] and yHMPu5000034952_Citeromyces_siamensis@Seq_160) or (PDB1 [YBR221C] and Metschnikowia_hamakuensis@Seq_661 and yHMPu5000034631_Martiniozyma_abiesophila@Seq_9182 and PDX1 [YGR193C] and Saccharomycopsis_malanga@Seq_1991) or (PDB1 [YBR221C] and Metschnikowia_hamakuensis@Seq_661 and yHMPu5000034631_Martiniozyma_abiesophila@Seq_9182 and PDX1 [YGR193C] and LAT1 [YNL071W]) or (PDB1 [YBR221C] and Metschnikowia_hamakuensis@Seq_661 and yHMPu5000034631_Martiniozyma_abiesophila@Seq_9182 and PDX1 [YGR193C] and yHMPu5000034952_Citeromyces_siamensis@Seq_160) or (PDB1 [YBR221C] and Metschnikowia_hamakuensis@Seq_661 and yHMPu5000034952_Citeromyces_siamensis@Seq_5925 and PDX1 [YGR193C] and Saccharomycopsis_malanga@Seq_1991) or (PDB1 [YBR221C] and Metschnikowia_hamakuensis@Seq_661 and yHMPu5000034952_Citeromyces_siamensis@Seq_5925 and PDX1 [YGR193C] and LAT1 [YNL071W]) or (PDB1 [YBR221C] and Metschnikowia_hamakuensis@Seq_661 and yHMPu5000034952_Citeromyces_siamensis@Seq_5925 and PDX1 [YGR193C] and yHMPu5000034952_Citeromyces_siamensis@Seq_160) or (PDB1 [YBR221C] and PDA1 [YER178W] and LPD1 [YFL018C] and PDX1 [YGR193C] and Saccharomycopsis_malanga@Seq_1991) or (PDB1 [YBR221C] and PDA1 [YER178W] and LPD1 [YFL018C] and PDX1 [YGR193C] and LAT1 [YNL071W]) or (PDB1 [YBR221C] and PDA1 [YER178W] and LPD1 [YFL018C] and PDX1 [YGR193C] and yHMPu5000034952_Citeromyces_siamensis@Seq_160) or (PDB1 [YBR221C] and PDA1 [YER178W] and yHMPu5000034631_Martiniozyma_abiesophila@Seq_9182 and PDX1 [YGR193C] and Saccharomycopsis_malanga@Seq_1991) or (PDB1 [YBR221C] and PDA1 [YER178W] and yHMPu5000034631_Martiniozyma_abiesophila@Seq_9182 and PDX1 [YGR193C] and LAT1 [YNL071W]) or (PDB1 [YBR221C] and PDA1 [YER178W] and yHMPu5000034631_Martiniozyma_abiesophila@Seq_9182 and PDX1 [YGR193C] and yHMPu5000034952_Citeromyces_siamensis@Seq_160) or (PDB1 [YBR221C] and PDA1 [YER178W] and yHMPu5000034952_Citeromyces_siamensis@Seq_5925 and PDX1 [YGR193C] and Saccharomycopsis_malanga@Seq_1991) or (PDB1 [YBR221C] and PDA1 [YER178W] and yHMPu5000034952_Citeromyces_siamensis@Seq_5925 and PDX1 [YGR193C] and LAT1 [YNL071W]) or (PDB1 [YBR221C] and PDA1 [YER178W] and yHMPu5000034952_Citeromyces_siamensis@Seq_5925 and PDX1 [YGR193C] and yHMPu5000034952_Citeromyces_siamensis@Seq_160) or (yHMPu5000034952_Citeromyces_siamensis@Seq_4503 and Metschnikowia_hamakuensis@Seq_5752 and LPD1 [YFL018C] and PDX1 [YGR193C] and Saccharomycopsis_malanga@Seq_1991) or (yHMPu5000034952_Citeromyces_siamensis@Seq_4503 and Metschnikowia_hamakuensis@Seq_5752 and LPD1 [YFL018C] and PDX1 [YGR193C] and LAT1 [YNL071W]) or (yHMPu5000034952_Citeromyces_siamensis@Seq_4503 and Metschnikowia_hamakuensis@Seq_5752 and LPD1 [YFL018C] and PDX1 [YGR193C] and yHMPu5000034952_Citeromyces_siamensis@Seq_160) or (yHMPu5000034952_Citeromyces_siamensis@Seq_4503 and Metschnikowia_hamakuensis@Seq_5752 and yHMPu5000034631_Martiniozyma_abiesophila@Seq_9182 and PDX1 [YGR193C] and Saccharomycopsis_malanga@Seq_1991) or (yHMPu5000034952_Citeromyces_siamensis@Seq_4503 and Metschnikowia_hamakuensis@Seq_5752 and yHMPu5000034631_Martiniozyma_abiesophila@Seq_9182 and PDX1 [YGR193C] and LAT1 [YNL071W]) or (yHMPu5000034952_Citeromyces_siamensis@Seq_4503 and Metschnikowia_hamakuensis@Seq_5752 and yHMPu5000034631_Martiniozyma_abiesophila@Seq_9182 and PDX1 [YGR193C] and yHMPu5000034952_Citeromyces_siamensis@Seq_160) or (yHMPu5000034952_Citeromyces_siamensis@Seq_4503 and Metschnikowia_hamakuensis@Seq_5752 and yHMPu5000034952_Citeromyces_siamensis@Seq_5925 and PDX1 [YGR193C] and Saccharomycopsis_malanga@Seq_1991) or (yHMPu5000034952_Citeromyces_siamensis@Seq_4503 and Metschnikowia_hamakuensis@Seq_5752 and yHMPu5000034952_Citeromyces_siamensis@Seq_5925 and PDX1 [YGR193C] and LAT1 [YNL071W]) or (yHMPu5000034952_Citeromyces_siamensis@Seq_4503 and Metschnikowia_hamakuensis@Seq_5752 and yHMPu5000034952_Citeromyces_siamensis@Seq_5925 and PDX1 [YGR193C] and yHMPu5000034952_Citeromyces_siamensis@Seq_160) or (yHMPu5000034952_Citeromyces_siamensis@Seq_4503 and Metschnikowia_hamakuensis@Seq_661 and LPD1 [YFL018C] and PDX1 [YGR193C] and Saccharomycopsis_malanga@Seq_1991) or (yHMPu5000034952_Citeromyces_siamensis@Seq_4503 and Metschnikowia_hamakuensis@Seq_661 and LPD1 [YFL018C] and PDX1 [YGR193C] and LAT1 [YNL071W]) or (yHMPu5000034952_Citeromyces_siamensis@Seq_4503 and Metschnikowia_hamakuensis@Seq_661 and LPD1 [YFL018C] and PDX1 [YGR193C] and yHMPu5000034952_Citeromyces_siamensis@Seq_160) or (yHMPu5000034952_Citeromyces_siamensis@Seq_4503 and Metschnikowia_hamakuensis@Seq_661 and yHMPu5000034631_Martiniozyma_abiesophila@Seq_9182 and PDX1 [YGR193C] and Saccharomycopsis_malanga@Seq_1991) or (yHMPu5000034952_Citeromyces_siamensis@Seq_4503 and Metschnikowia_hamakuensis@Seq_661 and yHMPu5000034631_Martiniozyma_abiesophila@Seq_9182 and PDX1 [YGR193C] and LAT1 [YNL071W]) or (yHMPu5000034952_Citeromyces_siamensis@Seq_4503 and Metschnikowia_hamakuensis@Seq_661 and yHMPu5000034631_Martiniozyma_abiesophila@Seq_9182 and PDX1 [YGR193C] and yHMPu5000034952_Citeromyces_siamensis@Seq_160) or (yHMPu5000034952_Citeromyces_siamensis@Seq_4503 and Metschnikowia_hamakuensis@Seq_661 and yHMPu5000034952_Citeromyces_siamensis@Seq_5925 and PDX1 [YGR193C] and Saccharomycopsis_malanga@Seq_1991) or (yHMPu5000034952_Citeromyces_siamensis@Seq_4503 and Metschnikowia_hamakuensis@Seq_661 and yHMPu5000034952_Citeromyces_siamensis@Seq_5925 and PDX1 [YGR193C] and LAT1 [YNL071W]) or (yHMPu5000034952_Citeromyces_siamensis@Seq_4503 and Metschnikowia_hamakuensis@Seq_661 and yHMPu5000034952_Citeromyces_siamensis@Seq_5925 and PDX1 [YGR193C] and yHMPu5000034952_Citeromyces_siamensis@Seq_160) or (yHMPu5000034952_Citeromyces_siamensis@Seq_4503 and PDA1 [YER178W] and LPD1 [YFL018C] and PDX1 [YGR193C] and Saccharomycopsis_malanga@Seq_1991) or (yHMPu5000034952_Citeromyces_siamensis@Seq_4503 and PDA1 [YER178W] and LPD1 [YFL018C] and PDX1 [YGR193C] and LAT1 [YNL071W]) or (yHMPu5000034952_Citeromyces_siamensis@Seq_4503 and PDA1 [YER178W] and LPD1 [YFL018C] and PDX1 [YGR193C] and yHMPu5000034952_Citeromyces_siamensis@Seq_160) or (yHMPu5000034952_Citeromyces_siamensis@Seq_4503 and PDA1 [YER178W] and yHMPu5000034631_Martiniozyma_abiesophila@Seq_9182 and PDX1 [YGR193C] and Saccharomycopsis_malanga@Seq_1991) or (yHMPu5000034952_Citeromyces_siamensis@Seq_4503 and PDA1 [YER178W] and yHMPu5000034631_Martiniozyma_abiesophila@Seq_9182 and PDX1 [YGR193C] and LAT1 [YNL071W]) or (yHMPu5000034952_Citeromyces_siamensis@Seq_4503 and PDA1 [YER178W] and yHMPu5000034631_Martiniozyma_abiesophila@Seq_9182 and PDX1 [YGR193C] and yHMPu5000034952_Citeromyces_siamensis@Seq_160) or (yHMPu5000034952_Citeromyces_siamensis@Seq_4503 and PDA1 [YER178W] and yHMPu5000034952_Citeromyces_siamensis@Seq_5925 and PDX1 [YGR193C] and Saccharomycopsis_malanga@Seq_1991) or (yHMPu5000034952_Citeromyces_siamensis@Seq_4503 and PDA1 [YER178W] and yHMPu5000034952_Citeromyces_siamensis@Seq_5925 and PDX1 [YGR193C] and LAT1 [YNL071W]) or (yHMPu5000034952_Citeromyces_siamensis@Seq_4503 and PDA1 [YER178W] and yHMPu5000034952_Citeromyces_siamensis@Seq_5925 and PDX1 [YGR193C] and yHMPu5000034952_Citeromyces_siamensis@Seq_160) or (yHMPu5000035675_Kregervanrija_fluxuum@Seq_1289 and Metschnikowia_hamakuensis@Seq_5752 and LPD1 [YFL018C] and PDX1 [YGR193C] and Saccharomycopsis_malanga@Seq_1991) or (yHMPu5000035675_Kregervanrija_fluxuum@Seq_1289 and Metschnikowia_hamakuensis@Seq_5752 and LPD1 [YFL018C] and PDX1 [YGR193C] and LAT1 [YNL071W]) or (yHMPu5000035675_Kregervanrija_fluxuum@Seq_1289 and Metschnikowia_hamakuensis@Seq_5752 and LPD1 [YFL018C] and PDX1 [YGR193C] and yHMPu5000034952_Citeromyces_siamensis@Seq_160) or (yHMPu5000035675_Kregervanrija_fluxuum@Seq_1289 and Metschnikowia_hamakuensis@Seq_5752 and yHMPu5000034631_Martiniozyma_abiesophila@Seq_9182 and PDX1 [YGR193C] and Saccharomycopsis_malanga@Seq_1991) or (yHMPu5000035675_Kregervanrija_fluxuum@Seq_1289 and Metschnikowia_hamakuensis@Seq_5752 and yHMPu5000034631_Martiniozyma_abiesophila@Seq_9182 and PDX1 [YGR193C] and LAT1 [YNL071W]) or (yHMPu5000035675_Kregervanrija_fluxuum@Seq_1289 and Metschnikowia_hamakuensis@Seq_5752 and yHMPu5000034631_Martiniozyma_abiesophila@Seq_9182 and PDX1 [YGR193C] and yHMPu5000034952_Citeromyces_siamensis@Seq_160) or (yHMPu5000035675_Kregervanrija_fluxuum@Seq_1289 and Metschnikowia_hamakuensis@Seq_5752 and yHMPu5000034952_Citeromyces_siamensis@Seq_5925 and PDX1 [YGR193C] and Saccharomycopsis_malanga@Seq_1991) or (yHMPu5000035675_Kregervanrija_fluxuum@Seq_1289 and Metschnikowia_hamakuensis@Seq_5752 and yHMPu5000034952_Citeromyces_siamensis@Seq_5925 and PDX1 [YGR193C] and LAT1 [YNL071W]) or (yHMPu5000035675_Kregervanrija_fluxuum@Seq_1289 and Metschnikowia_hamakuensis@Seq_5752 and yHMPu5000034952_Citeromyces_siamensis@Seq_5925 and PDX1 [YGR193C] and yHMPu5000034952_Citeromyces_siamensis@Seq_160) or (yHMPu5000035675_Kregervanrija_fluxuum@Seq_1289 and Metschnikowia_hamakuensis@Seq_661 and LPD1 [YFL018C] and PDX1 [YGR193C] and Saccharomycopsis_malanga@Seq_1991) or (yHMPu5000035675_Kregervanrija_fluxuum@Seq_1289 and Metschnikowia_hamakuensis@Seq_661 and LPD1 [YFL018C] and PDX1 [YGR193C] and LAT1 [YNL071W]) or (yHMPu5000035675_Kregervanrija_fluxuum@Seq_1289 and Metschnikowia_hamakuensis@Seq_661 and LPD1 [YFL018C] and PDX1 [YGR193C] and yHMPu5000034952_Citeromyces_siamensis@Seq_160) or (yHMPu5000035675_Kregervanrija_fluxuum@Seq_1289 and Metschnikowia_hamakuensis@Seq_661 and yHMPu5000034631_Martiniozyma_abiesophila@Seq_9182 and PDX1 [YGR193C] and Saccharomycopsis_malanga@Seq_1991) or (yHMPu5000035675_Kregervanrija_fluxuum@Seq_1289 and Metschnikowia_hamakuensis@Seq_661 and yHMPu5000034631_Martiniozyma_abiesophila@Seq_9182 and PDX1 [YGR193C] and LAT1 [YNL071W]) or (yHMPu5000035675_Kregervanrija_fluxuum@Seq_1289 and Metschnikowia_hamakuensis@Seq_661 and yHMPu5000034631_Martiniozyma_abiesophila@Seq_9182 and PDX1 [YGR193C] and yHMPu5000034952_Citeromyces_siamensis@Seq_160) or (yHMPu5000035675_Kregervanrija_fluxuum@Seq_1289 and Metschnikowia_hamakuensis@Seq_661 and yHMPu5000034952_Citeromyces_siamensis@Seq_5925 and PDX1 [YGR193C] and Saccharomycopsis_malanga@Seq_1991) or (yHMPu5000035675_Kregervanrija_fluxuum@Seq_1289 and Metschnikowia_hamakuensis@Seq_661 and yHMPu5000034952_Citeromyces_siamensis@Seq_5925 and PDX1 [YGR193C] and LAT1 [YNL071W]) or (yHMPu5000035675_Kregervanrija_fluxuum@Seq_1289 and Metschnikowia_hamakuensis@Seq_661 and yHMPu5000034952_Citeromyces_siamensis@Seq_5925 and PDX1 [YGR193C] and yHMPu5000034952_Citeromyces_siamensis@Seq_160) or (yHMPu5000035675_Kregervanrija_fluxuum@Seq_1289 and PDA1 [YER178W] and LPD1 [YFL018C] and PDX1 [YGR193C] and Saccharomycopsis_malanga@Seq_1991) or (yHMPu5000035675_Kregervanrija_fluxuum@Seq_1289 and PDA1 [YER178W] and LPD1 [YFL018C] and PDX1 [YGR193C] and LAT1 [YNL071W]) or (yHMPu5000035675_Kregervanrija_fluxuum@Seq_1289 and PDA1 [YER178W] and LPD1 [YFL018C] and PDX1 [YGR193C] and yHMPu5000034952_Citeromyces_siamensis@Seq_160) or (yHMPu5000035675_Kregervanrija_fluxuum@Seq_1289 and PDA1 [YER178W] and yHMPu5000034631_Martiniozyma_abiesophila@Seq_9182 and PDX1 [YGR193C] and Saccharomycopsis_malanga@Seq_1991) or (yHMPu5000035675_Kregervanrija_fluxuum@Seq_1289 and PDA1 [YER178W] and yHMPu5000034631_Martiniozyma_abiesophila@Seq_9182 and PDX1 [YGR193C] and LAT1 [YNL071W]) or (yHMPu5000035675_Kregervanrija_fluxuum@Seq_1289 and PDA1 [YER178W] and yHMPu5000034631_Martiniozyma_abiesophila@Seq_9182 and PDX1 [YGR193C] and yHMPu5000034952_Citeromyces_siamensis@Seq_160) or (yHMPu5000035675_Kregervanrija_fluxuum@Seq_1289 and PDA1 [YER178W] and yHMPu5000034952_Citeromyces_siamensis@Seq_5925 and PDX1 [YGR193C] and Saccharomycopsis_malanga@Seq_1991) or (yHMPu5000035675_Kregervanrija_fluxuum@Seq_1289 and PDA1 [YER178W] and yHMPu5000034952_Citeromyces_siamensis@Seq_5925 and PDX1 [YGR193C] and LAT1 [YNL071W]) or (yHMPu5000035675_Kregervanrija_fluxuum@Seq_1289 and PDA1 [YER178W] and yHMPu5000034952_Citeromyces_siamensis@Seq_5925 and PDX1 [YGR193C] and yHMPu5000034952_Citeromyces_siamensis@Seq_160). KEGG R00209; MetaNetX MNXR102425.
- (S)-malate + NADP(+) → CO2 + NADPH + pyruvate in the mitochondrion. malic enzyme (NADP) (EC 1.1.1.38), encoded by MAE1 [YKL029C] or yHMPu5000034952_Citeromyces_siamensis@Seq_11886 or yHMPu5000035672_Phaffomyces_thermotolerans@Seq_1344. KEGG R00214; MetaNetX MNXR101446.
- isocitrate + NADP(+) → 2-oxoglutarate + CO2 + NADPH in the mitochondrion. isocitrate dehydrogenase (EC 1.1.1.42), encoded by Ambrosiozyma_monospora@Seq_854 or Metschnikowia_hawaiiensis@Seq_4300 or IDP1 [YDL066W] or yHAB166_Kazachstania_yakushimaensis@Seq_2657 or yHMPu5000034950_Citeromyces_hawaiiensis@Seq_2199 or yHMPu5000034952_Citeromyces_siamensis@Seq_1236 or yHMPu5000034952_Citeromyces_siamensis@Seq_2900 or yHMPu5000034952_Citeromyces_siamensis@Seq_6725 or yHMPu5000034973_Danielozyma_ontarioensis@Seq_3904 or yHMPu5000034973_Danielozyma_ontarioensis@Seq_662 or yHMPu5000035335_Candida_blattae@Seq_995. KEGG R00267; MetaNetX MNXR100781.
- acetate + ATP + CoA → acetyl-CoA + AMP + diphosphate in the nucleus. acetyl-CoA synthetase nuclear (EC 6.2.1.1), encoded by Metschnikowia_ipomoeae@Seq_3027 or ACS1 [YAL054C] or yHAB159_Kazachstania_solicola@Seq_2359. KEGG R00235; MetaNetX MNXR95413.
- 2-methylbutanal + H+ + NADH → 2-methylbutanol + NAD in the cytoplasm. aldehyde dehydrogenase (2-methylbutanol, NAD) (EC 1.1.1.-, 1.1.1.1, 1.1.1.284), encoded by Ambrosiozyma_monospora@Seq_5498 or Candida_sojae@Seq_4481 or Pachysolen_tannophilus@Seq_4739 or SFA1 [YDL168W] or ADH3 [YMR083W] or Yarrowia_lipolytica@Seq_5476 or yHAB134_Kazachstania_turicensis@Seq_3136 or yHAB155_Kazachstania_spencerorum@Seq_4802 or yHAB158_Kazachstania_viticola@Seq_2515 or yHAB166_Kazachstania_yakushimaensis@Seq_1934 or yHMPu5000034952_Citeromyces_siamensis@Seq_2063 or yHMPu5000034952_Citeromyces_siamensis@Seq_8200 or yHMPu5000034963_Hanseniaspora_clermontiae@Seq_316 or yHMPu5000035695_Hanseniaspora_pseudoguilliermondii@Seq_2273 or yHMPu5000035695_Hanseniaspora_pseudoguilliermondii@Seq_2569 or yHMPu5000035695_Hanseniaspora_pseudoguilliermondii@Seq_4250 or yHMPu5000041818_Magnusiomyces_tetrasperma@Seq_368 or yHMPu5000041818_Magnusiomyces_tetrasperma@Seq_5934 or yHMPu5000041818_Magnusiomyces_tetrasperma@Seq_72 or yHMPu5000041818_Magnusiomyces_tetrasperma@Seq_8051. MetaNetX MNXR95716.
- H+ + NADH + phenylacetaldehyde → 2-phenylethanol + NAD in the cytoplasm. aldehyde dehydrogenase (2-phenylethanol, NAD) (EC 1.1.1.-, 1.1.1.1, 1.1.1.284), encoded by Ambrosiozyma_monospora@Seq_5498 or Candida_sojae@Seq_4481 or Pachysolen_tannophilus@Seq_4739 or SFA1 [YDL168W] or ADH3 [YMR083W] or Yarrowia_lipolytica@Seq_5476 or yHAB134_Kazachstania_turicensis@Seq_3136 or yHAB155_Kazachstania_spencerorum@Seq_4802 or yHAB158_Kazachstania_viticola@Seq_2515 or yHAB166_Kazachstania_yakushimaensis@Seq_1934 or yHMPu5000034952_Citeromyces_siamensis@Seq_2063 or yHMPu5000034952_Citeromyces_siamensis@Seq_8200 or yHMPu5000034963_Hanseniaspora_clermontiae@Seq_316 or yHMPu5000035695_Hanseniaspora_pseudoguilliermondii@Seq_2273 or yHMPu5000035695_Hanseniaspora_pseudoguilliermondii@Seq_2569 or yHMPu5000035695_Hanseniaspora_pseudoguilliermondii@Seq_4250 or yHMPu5000041818_Magnusiomyces_tetrasperma@Seq_368 or yHMPu5000041818_Magnusiomyces_tetrasperma@Seq_5934 or yHMPu5000041818_Magnusiomyces_tetrasperma@Seq_72 or yHMPu5000041818_Magnusiomyces_tetrasperma@Seq_8051. KEGG R02611; MetaNetX MNXR95722.
- 3-methylbutanal + H+ + NADH → isoamylol + NAD in the cytoplasm. aldehyde dehydrogenase (isoamyl alcohol, NAD) (EC 1.1.1.-, 1.1.1.1, 1.1.1.284), encoded by Ambrosiozyma_monospora@Seq_5498 or Candida_sojae@Seq_4481 or Pachysolen_tannophilus@Seq_4739 or SFA1 [YDL168W] or ADH3 [YMR083W] or Yarrowia_lipolytica@Seq_5476 or yHAB134_Kazachstania_turicensis@Seq_3136 or yHAB155_Kazachstania_spencerorum@Seq_4802 or yHAB158_Kazachstania_viticola@Seq_2515 or yHAB166_Kazachstania_yakushimaensis@Seq_1934 or yHMPu5000034952_Citeromyces_siamensis@Seq_2063 or yHMPu5000034952_Citeromyces_siamensis@Seq_8200 or yHMPu5000034963_Hanseniaspora_clermontiae@Seq_316 or yHMPu5000035695_Hanseniaspora_pseudoguilliermondii@Seq_2273 or yHMPu5000035695_Hanseniaspora_pseudoguilliermondii@Seq_2569 or yHMPu5000035695_Hanseniaspora_pseudoguilliermondii@Seq_4250 or yHMPu5000041818_Magnusiomyces_tetrasperma@Seq_368 or yHMPu5000041818_Magnusiomyces_tetrasperma@Seq_5934 or yHMPu5000041818_Magnusiomyces_tetrasperma@Seq_72 or yHMPu5000041818_Magnusiomyces_tetrasperma@Seq_8051. KEGG R05685; MetaNetX MNXR95720.
- H+ + isobutyraldehyde + NADH → isobutanol + NAD in the cytoplasm. aldehyde dehydrogenase (isobutyl alcohol, NAD) (EC 1.1.1.-, 1.1.1.1, 1.1.1.284), encoded by Ambrosiozyma_monospora@Seq_5498 or Candida_sojae@Seq_4481 or Pachysolen_tannophilus@Seq_4739 or SFA1 [YDL168W] or ADH3 [YMR083W] or Yarrowia_lipolytica@Seq_5476 or yHAB134_Kazachstania_turicensis@Seq_3136 or yHAB155_Kazachstania_spencerorum@Seq_4802 or yHAB158_Kazachstania_viticola@Seq_2515 or yHAB166_Kazachstania_yakushimaensis@Seq_1934 or yHMPu5000034952_Citeromyces_siamensis@Seq_2063 or yHMPu5000034952_Citeromyces_siamensis@Seq_8200 or yHMPu5000034963_Hanseniaspora_clermontiae@Seq_316 or yHMPu5000035695_Hanseniaspora_pseudoguilliermondii@Seq_2273 or yHMPu5000035695_Hanseniaspora_pseudoguilliermondii@Seq_2569 or yHMPu5000035695_Hanseniaspora_pseudoguilliermondii@Seq_4250 or yHMPu5000041818_Magnusiomyces_tetrasperma@Seq_368 or yHMPu5000041818_Magnusiomyces_tetrasperma@Seq_5934 or yHMPu5000041818_Magnusiomyces_tetrasperma@Seq_72 or yHMPu5000041818_Magnusiomyces_tetrasperma@Seq_8051. MetaNetX MNXR95718.
- H+ + indol-3-ylacetaldehyde + NADH → NAD + tryptophol in the cytoplasm. aldehyde dehydrogenase (tryptophol, NAD) (EC 1.1.1.-, 1.1.1.1, 1.1.1.284), encoded by Ambrosiozyma_monospora@Seq_5498 or Candida_sojae@Seq_4481 or Pachysolen_tannophilus@Seq_4739 or SFA1 [YDL168W] or ADH3 [YMR083W] or Yarrowia_lipolytica@Seq_5476 or yHAB134_Kazachstania_turicensis@Seq_3136 or yHAB155_Kazachstania_spencerorum@Seq_4802 or yHAB158_Kazachstania_viticola@Seq_2515 or yHAB166_Kazachstania_yakushimaensis@Seq_1934 or yHMPu5000034952_Citeromyces_siamensis@Seq_2063 or yHMPu5000034952_Citeromyces_siamensis@Seq_8200 or yHMPu5000034963_Hanseniaspora_clermontiae@Seq_316 or yHMPu5000035695_Hanseniaspora_pseudoguilliermondii@Seq_2273 or yHMPu5000035695_Hanseniaspora_pseudoguilliermondii@Seq_2569 or yHMPu5000035695_Hanseniaspora_pseudoguilliermondii@Seq_4250 or yHMPu5000041818_Magnusiomyces_tetrasperma@Seq_368 or yHMPu5000041818_Magnusiomyces_tetrasperma@Seq_5934 or yHMPu5000041818_Magnusiomyces_tetrasperma@Seq_72 or yHMPu5000041818_Magnusiomyces_tetrasperma@Seq_8051. KEGG R02679; MetaNetX MNXR95724.

Subsystem: Carbon metabolism